Drug metabolism - cytochrome P450 - Bombus impatiens (common eastern bumble bee)
KEGG pathway bim00982
Organism: Bombus impatiens (common eastern bumble bee) (Eukaryotes > Animals > Insects > Hymenoptera)
Genes are placed on KEGG's reference pathway by orthology. The organism may not use every step.
Class: Metabolism > Xenobiotics biodegradation and metabolism

[Reactions]
- Morphine (BAN) => Morphine-3-glucuronide. Morphine + UDP-glucuronate <=> Morphine-3-glucuronide + UDP (R08262, EC 2.4.1.17). Catalysed by glucuronosyltransferase: 100741391, 100741752, 100742237, 100743908, 100744195, 100744312, 100744554, 100740299, 100740744, 100750122.
- Morphine (BAN) => Morphine-6-glucuronide. Morphine + UDP-glucuronate <=> Morphine-6-glucuronide + UDP (R08263, EC 2.4.1.17). Catalysed by glucuronosyltransferase: 100741391, 100741752, 100742237, 100743908, 100744195, 100744312, 100744554, 100740299, 100740744, 100750122.
- Codeine (USP) => Codeine-6-glucuronide. UDP-glucuronate + Codeine <=> UDP + Codeine-6-glucuronide (R08261, EC 2.4.1.17). Catalysed by glucuronosyltransferase: 100741391, 100741752, 100742237, 100743908, 100744195, 100744312, 100744554, 100740299, 100740744, 100750122.
- Aldophosphamide => 4-Glutathionyl cyclophosphamide. Aldophosphamide + Glutathione <=> 4-Glutathionyl cyclophosphamide + H2O (R08280, EC 2.5.1.18). Catalysed by glutathione S-transferase: 100742467, 100742680, 100743486, 100745560, 100745649, 100745772, 100747291, gfzf (100749735), 100750008, 112211992; prostaglandin-H2 D-isomerase / glutathione transferase: GstS1 (100747223), 100747342, GstS4 (100747535), 100750129.
- Aldophosphamide => Alcophosphamide. Aldophosphamide + NADH + H+ <=> Alcophosphamide + NAD+ (R08281, EC 1.1.1.1). Catalysed by S-(hydroxymethyl)glutathione dehydrogenase / alcohol dehydrogenase: Fdh (100744734).
- Aldophosphamide => Carboxyphosphamide. Aldophosphamide + NAD+ + H2O <=> Carboxyphosphamide + NADH + H+ (R08282, EC 1.2.1.5). Catalysed by aldehyde dehydrogenase (NAD(P)+): Aldh-III (100744980).
- Aldophosphamide => Carboxyphosphamide. Aldophosphamide + NADP+ + H2O <=> Carboxyphosphamide + NADPH + H+ (R08283, EC 1.2.1.5). Catalysed by aldehyde dehydrogenase (NAD(P)+): Aldh-III.
- 2-Phenyl-1,3-propanediol monocarbamate => 3-Carbamoyl-2-phenylpropionaldehyde. 2-Phenyl-1,3-propanediol monocarbamate + NAD+ <=> 3-Carbamoyl-2-phenylpropionaldehyde + NADH + H+ (R08306, EC 1.1.1.1). Catalysed by S-(hydroxymethyl)glutathione dehydrogenase / alcohol dehydrogenase: Fdh.
- 3-Carbamoyl-2-phenylpropionaldehyde => 3-Carbamoyl-2-phenylpropionic acid. 3-Carbamoyl-2-phenylpropionaldehyde + NAD+ + H2O <=> 3-Carbamoyl-2-phenylpropionic acid + NADH + H+ (R08307, EC 1.2.1.5). Catalysed by aldehyde dehydrogenase (NAD(P)+): Aldh-III.
- 4-Hydroxy-5-phenyltetrahydro-1,3-oxazin-2-one => 5-Phenyl-1,3-oxazinane-2,4-dione. 4-Hydroxy-5-phenyltetrahydro-1,3-oxazin-2-one + NAD+ <=> 5-Phenyl-1,3-oxazinane-2,4-dione + NADH + H+ (R08310, EC 1.1.1.1). Catalysed by S-(hydroxymethyl)glutathione dehydrogenase / alcohol dehydrogenase: Fdh.
